Fatty acid biosynthesis in Collichthys lucidus

Class: Lipid metabolism. Proteins placed by automatic annotation (unreviewed entries).

Member: 3-hydroxyacyl-[acyl-carrier-protein] dehydratase (EC 4.2.1.59); 3-oxoacyl-[acyl-carrier-protein] reductase (EC 1.1.1.100); beta-ketoacyl-[acyl-carrier-protein] synthase I (EC 2.3.1.41); [acyl-carrier-protein] S-malonyltransferase (EC 2.3.1.39); enoyl-[acyl-carrier-protein] reductase (NADPH, Re-specific) (EC 1.3.1.39); enoyl-[acyl-carrier-protein] reductase (EC 1.3.1.104); oleoyl-[acyl-carrier-protein] hydrolase (EC 3.1.2.14); [acyl-carrier-protein] S-acetyltransferase (EC 2.3.1.38). Genes: D9C73_024450 (A0A4U5VPM6)
  a (3R)-hydroxyacyl-[ACP] = a (2E)-enoyl-[ACP] + H2O [RHEA:13097]
  (3R)-hydroxydecanoyl-[ACP] = (2E)-decenoyl-[ACP] + H2O [RHEA:41860]
  a (3R)-hydroxyacyl-[ACP] + NADP(+) = a 3-oxoacyl-[ACP] + NADPH + H(+) [RHEA:17397]
  a fatty acyl-[ACP] + malonyl-[ACP] + H(+) = a 3-oxoacyl-[ACP] + holo-[ACP] + CO2 [RHEA:22836]
  holo-[ACP] + malonyl-CoA = malonyl-[ACP] + CoA [RHEA:41792]
  dodecanoyl-[ACP] + malonyl-[ACP] + H(+) = 3-oxotetradecanoyl-[ACP] + holo-[ACP] + CO2 [RHEA:41884]
  octanoyl-[ACP] + malonyl-[ACP] + H(+) = 3-oxodecanoyl-[ACP] + holo-[ACP] + CO2 [RHEA:41852]
  hexanoyl-[ACP] + malonyl-[ACP] + H(+) = 3-oxooctanoyl-[ACP] + holo-[ACP] + CO2 [RHEA:41836]
  tetradecanoyl-[ACP] + malonyl-[ACP] + H(+) = 3-oxohexadecanoyl-[ACP] + holo-[ACP] + CO2 [RHEA:41900]
  decanoyl-[ACP] + malonyl-[ACP] + H(+) = 3-oxododecanoyl-[ACP] + holo-[ACP] + CO2 [RHEA:41868]
  butanoyl-[ACP] + malonyl-[ACP] + H(+) = 3-oxohexanoyl-[ACP] + holo-[ACP] + CO2 [RHEA:41820]
  a 2,3-saturated acyl-[ACP] + NADP(+) = a (2E)-enoyl-[ACP] + NADPH + H(+) [RHEA:22564]
  (3R)-hydroxyhexadecanoyl-[ACP] = (2E)-hexadecenoyl-[ACP] + H2O [RHEA:41908]
  (3R)-hydroxyoctanoyl-[ACP] = (2E)-octenoyl-[ACP] + H2O [RHEA:41844]
  3-oxohexadecanoyl-[ACP] + NADPH + H(+) = (3R)-hydroxyhexadecanoyl-[ACP] + NADP(+) [RHEA:41904]
  3-oxohexanoyl-[ACP] + NADPH + H(+) = (3R)-hydroxyhexanoyl-[ACP] + NADP(+) [RHEA:41824]
  hexadecanoyl-[ACP] + malonyl-[ACP] + H(+) = 3-oxooctadecanoyl-[ACP] + holo-[ACP] + CO2 [RHEA:41916]
  (2E)-butenoyl-[ACP] + NADPH + H(+) = butanoyl-[ACP] + NADP(+) [RHEA:41812]
  3-oxobutanoyl-[ACP] + NADPH + H(+) = (3R)-hydroxybutanoyl-[ACP] + NADP(+) [RHEA:41804]
  (3R)-hydroxydodecanoyl-[ACP] = (2E)-dodecenoyl-[ACP] + H2O [RHEA:41876]
  (3R)-hydroxytetradecanoyl-[ACP] = (2E)-tetradecenoyl-[ACP] + H2O [RHEA:41892]
  (3R)-hydroxyhexanoyl-[ACP] = (2E)-hexenoyl-[ACP] + H2O [RHEA:41828]
  3-oxodecanoyl-[ACP] + NADPH + H(+) = (3R)-hydroxydecanoyl-[ACP] + NADP(+) [RHEA:41856]
  3-oxooctanoyl-[ACP] + NADPH + H(+) = (3R)-hydroxyoctanoyl-[ACP] + NADP(+) [RHEA:41840]
  (3R)-hydroxybutanoyl-[ACP] = (2E)-butenoyl-[ACP] + H2O [RHEA:41808]
  (2E)-octenoyl-[ACP] + NADPH + H(+) = octanoyl-[ACP] + NADP(+) [RHEA:41848]
  (3R)-hydroxyoctadecanoyl-[ACP] = (2E)-octadecenoyl-[ACP] + H2O [RHEA:41924]
  (2E)-octadecenoyl-[ACP] + NADPH + H(+) = octadecanoyl-[ACP] + NADP(+) [RHEA:41928]
  acetyl-[ACP] + malonyl-[ACP] + H(+) = 3-oxobutanoyl-[ACP] + holo-[ACP] + CO2 [RHEA:41800]
  3-oxotetradecanoyl-[ACP] + NADPH + H(+) = (3R)-hydroxytetradecanoyl-[ACP] + NADP(+) [RHEA:41888]
  (2E)-decenoyl-[ACP] + NADPH + H(+) = decanoyl-[ACP] + NADP(+) [RHEA:41864]
  (2E)-dodecenoyl-[ACP] + NADPH + H(+) = dodecanoyl-[ACP] + NADP(+) [RHEA:41880]
  (2E)-hexenoyl-[ACP] + NADPH + H(+) = hexanoyl-[ACP] + NADP(+) [RHEA:41832]
  (2E)-hexadecenoyl-[ACP] + NADPH + H(+) = hexadecanoyl-[ACP] + NADP(+) [RHEA:41912]
  3-oxododecanoyl-[ACP] + NADPH + H(+) = (3R)-hydroxydodecanoyl-[ACP] + NADP(+) [RHEA:41872]
  (2E)-tetradecenoyl-[ACP] + NADPH + H(+) = tetradecanoyl-[ACP] + NADP(+) [RHEA:41896]
  tetradecanoyl-[ACP] + H2O = tetradecanoate + holo-[ACP] + H(+) [RHEA:30123]
  3-oxooctadecanoyl-[ACP] + NADPH + H(+) = (3R)-hydroxyoctadecanoyl-[ACP] + NADP(+) [RHEA:41920]
  holo-[ACP] + acetyl-CoA = acetyl-[ACP] + CoA [RHEA:41788]
  hexadecanoyl-[ACP] + H2O = hexadecanoate + holo-[ACP] + H(+) [RHEA:41932]
Member: very-long-chain 3-oxoacyl-CoA synthase (EC 2.3.1.199). Genes: ELOVL1 (D9C73_008601, A0A4U5UJP2), ELOVL4 (D9C73_009873, A0A4U5UM38), ELOVL7 (D9C73_012641, A0A4U5UTR1), ELOVL4 (D9C73_015879, A0A4U5V252), ELOVL4 (D9C73_015866, A0A4U5V3K5)
  a very-long-chain acyl-CoA + malonyl-CoA + H(+) = a very-long-chain 3-oxoacyl-CoA + CO2 + CoA [RHEA:32727]
Member: very-long-chain 3-oxoacyl-CoA synthase (EC 2.3.1.199). Genes: ELOVL6 (D9C73_006091, A0A4U5UDB5)
  a very-long-chain acyl-CoA + malonyl-CoA + H(+) = a very-long-chain 3-oxoacyl-CoA + CO2 + CoA [RHEA:32727]
  hexadecanoyl-CoA + malonyl-CoA + H(+) = 3-oxooctadecanoyl-CoA + CO2 + CoA [RHEA:35315]
  (9Z,12Z)-octadecadienoyl-CoA + malonyl-CoA + H(+) = (11Z,14Z)-3-oxoicosa-11,14-dienoyl-CoA + CO2 + CoA [RHEA:36503]
  (9Z)-octadecenoyl-CoA + malonyl-CoA + H(+) = 3-oxo-(11Z)-eicosenoyl-CoA + CO2 + CoA [RHEA:36511]
  (9Z,12Z,15Z)-octadecatrienoyl-CoA + malonyl-CoA + H(+) = (11Z,14Z,17Z)-3-oxoeicosatrienoyl-CoA + CO2 + CoA [RHEA:36523]
  (9Z)-hexadecenoyl-CoA + malonyl-CoA + H(+) = 3-oxo-(11Z)-octadecenoyl-CoA + CO2 + CoA [RHEA:39675]
  tetradecanoyl-CoA + malonyl-CoA + H(+) = 3-oxohexadecanoyl-CoA + CO2 + CoA [RHEA:39167]
  dodecanoyl-CoA + malonyl-CoA + H(+) = 3-oxotetradecanoyl-CoA + CO2 + CoA [RHEA:60140]
Member: very-long-chain 3-oxoacyl-CoA synthase (EC 2.3.1.199). Genes: ELOVL6 (D9C73_027935, A0A4V6APD5)
  a very-long-chain acyl-CoA + malonyl-CoA + H(+) = a very-long-chain 3-oxoacyl-CoA + CO2 + CoA [RHEA:32727]
  hexadecanoyl-CoA + malonyl-CoA + H(+) = 3-oxooctadecanoyl-CoA + CO2 + CoA [RHEA:35315]
  tetradecanoyl-CoA + malonyl-CoA + H(+) = 3-oxohexadecanoyl-CoA + CO2 + CoA [RHEA:39167]
  dodecanoyl-CoA + malonyl-CoA + H(+) = 3-oxotetradecanoyl-CoA + CO2 + CoA [RHEA:60140]
Member: very-long-chain 3-oxoacyl-CoA synthase (EC 2.3.1.199). Genes: ELOVL6 (D9C73_023512, A0A4U5VLM9), ELOVL6 (D9C73_023536, A0A4U5VN32)
  a very-long-chain acyl-CoA + malonyl-CoA + H(+) = a very-long-chain 3-oxoacyl-CoA + CO2 + CoA [RHEA:32727]
  hexadecanoyl-CoA + malonyl-CoA + H(+) = 3-oxooctadecanoyl-CoA + CO2 + CoA [RHEA:35315]
  dodecanoyl-CoA + malonyl-CoA + H(+) = 3-oxotetradecanoyl-CoA + CO2 + CoA [RHEA:60140]
  tetradecanoyl-CoA + malonyl-CoA + H(+) = 3-oxohexadecanoyl-CoA + CO2 + CoA [RHEA:39167]
Member: [acyl-carrier-protein] S-malonyltransferase (EC 2.3.1.39). Genes: D9C73_021571 (A0A4U5VGR0), D9C73_021570 (A0A4U5VH60), D9C73_021653 (A0A4U5VHH8), D9C73_021654 (A0A4U5VID2), D9C73_024911 (A0A4U5VQF1)
  holo-[ACP] + malonyl-CoA = malonyl-[ACP] + CoA [RHEA:41792]
Member: very-long-chain (3R)-3-hydroxyacyl-CoA dehydratase (EC 4.2.1.134). Genes: D9C73_000889 (A0A4U5U163), D9C73_004528 (A0A4U5U8B2), D9C73_007579 (A0A4U5UHC7), D9C73_021764 (A0A4U5VIM8), D9C73_027443 (A0A4U5VVZ8)
  a very-long-chain (3R)-3-hydroxyacyl-CoA = a very-long-chain (2E)-enoyl-CoA + H2O [RHEA:45812]
  (3R)-hydroxyhexadecanoyl-CoA = (2E)-hexadecenoyl-CoA + H2O [RHEA:39159]
